L-valine biosynthesis in Methanobacterium congolense

Class: Amino-acid biosynthesis. Proteins placed by automatic annotation (unreviewed entries).

Sub-pathway: L-valine from pyruvate
Step 1 of 4: acetolactate synthase (EC 2.2.1.6). Genes: ilvB3 (MCBB_2357, A0A1D3L5J6), ilvH (MCBB_2356, A0A1D3L5N1)
  2 pyruvate + H(+) = (2S)-2-acetolactate + CO2 [RHEA:25249]
Step 2 of 4: ketol-acid reductoisomerase (NADP(+)) (EC 1.1.1.86); ketol-acid reductoisomerase [NAD(P)(+)] (EC 1.1.1.383); ketol-acid reductoisomerase (NAD(+)) (EC 1.1.1.382). Genes: ilvC (MCBB_2355, A0A1D3L5J3)
  (2R)-2,3-dihydroxy-3-methylbutanoate + NADP(+) = (2S)-2-acetolactate + NADPH + H(+) [RHEA:22068]
  (2R,3R)-2,3-dihydroxy-3-methylpentanoate + NADP(+) = (S)-2-ethyl-2-hydroxy-3-oxobutanoate + NADPH + H(+) [RHEA:13493]
  (2R)-2,3-dihydroxy-3-methylbutanoate + NAD(+) = (2S)-2-acetolactate + NADH + H(+) [RHEA:30627]
Step 3 of 4: dihydroxy-acid dehydratase (EC 4.2.1.9). Genes: ilvD (MCBB_2364, A0A1D3L5X1)
  (2R,3R)-2,3-dihydroxy-3-methylpentanoate = (S)-3-methyl-2-oxopentanoate + H2O [RHEA:27694]
  (2R)-2,3-dihydroxy-3-methylbutanoate = 3-methyl-2-oxobutanoate + H2O [RHEA:24809]
Step 4 of 4: branched-chain-amino-acid transaminase (EC 2.6.1.42). Genes: ilvE (MCBB_2343, A0A1D3L5I2)
  L-isoleucine + 2-oxoglutarate = (S)-3-methyl-2-oxopentanoate + L-glutamate [RHEA:24801]
  L-leucine + 2-oxoglutarate = 4-methyl-2-oxopentanoate + L-glutamate [RHEA:18321]
  L-valine + 2-oxoglutarate = 3-methyl-2-oxobutanoate + L-glutamate [RHEA:24813]
